Organism: Facklamia hominis CCUG 36813. Proteins placed by automatic annotation (unreviewed entries).

Sub-pathway: IMP from 5-formamido-1-(5-phospho-D-ribosyl)imidazole-4-carboxamide
Step 1 of 1: IMP cyclohydrolase (EC 3.5.4.10); phosphoribosylaminoimidazolecarboxamide formyltransferase (EC 2.1.2.3). Genes: purH (HMPREF9706_01577, K1MBU3)
  IMP + H2O = 5-formamido-1-(5-phospho-D-ribosyl)imidazole-4-carboxamide [RHEA:18445]
  (6R)-10-formyltetrahydrofolate + 5-amino-1-(5-phospho-beta-D-ribosyl)imidazole-4-carboxamide = 5-formamido-1-(5-phospho-D-ribosyl)imidazole-4-carboxamide + (6S)-5,6,7,8-tetrahydrofolate [RHEA:22192]

Sub-pathway: N(1)-(5-phospho-D-ribosyl)glycinamide from 5-phospho-alpha-D-ribose 1-diphosphate
Step 1 of 2: amidophosphoribosyltransferase (EC 2.4.2.14). Genes: HMPREF9706_01574 (K1LFV5)
  5-phospho-beta-D-ribosylamine + L-glutamate + diphosphate = 5-phospho-alpha-D-ribose 1-diphosphate + L-glutamine + H2O [RHEA:14905]
Step 2 of 2: phosphoribosylamine--glycine ligase (EC 6.3.4.13). Genes: purD (HMPREF9706_01578, K1LAI9)
  5-phospho-beta-D-ribosylamine + glycine + ATP = N(1)-(5-phospho-beta-D-ribosyl)glycinamide + ADP + phosphate + H(+) [RHEA:17453]

Sub-pathway: N(2)-formyl-N(1)-(5-phospho-D-ribosyl)glycinamide from N(1)-(5-phospho-D-ribosyl)glycinamide (10-formyl THF route)
Step 1 of 1: phosphoribosylglycinamide formyltransferase 1 (EC 2.1.2.2). Genes: purN (HMPREF9706_01576, K1LTY3)
  N(1)-(5-phospho-beta-D-ribosyl)glycinamide + (6R)-10-formyltetrahydrofolate = N(2)-formyl-N(1)-(5-phospho-beta-D-ribosyl)glycinamide + (6S)-5,6,7,8-tetrahydrofolate + H(+) [RHEA:15053]

Sub-pathway: 5-amino-1-(5-phospho-D-ribosyl)imidazole from N(2)-formyl-N(1)-(5-phospho-D-ribosyl)glycinamide
Step 2 of 2: phosphoribosylformylglycinamidine cyclo-ligase (EC 6.3.3.1). Genes: purM (HMPREF9706_01575, K1LN17)
  2-formamido-N(1)-(5-O-phospho-beta-D-ribosyl)acetamidine + ATP = 5-amino-1-(5-phospho-beta-D-ribosyl)imidazole + ADP + phosphate + H(+) [RHEA:23032]

Sub-pathway: 5-amino-1-(5-phospho-D-ribosyl)imidazole-4-carboxylate from 5-amino-1-(5-phospho-D-ribosyl)imidazole (N5-CAIR route)
Step 1 of 2: 5-(carboxyamino)imidazole ribonucleotide synthase (EC 6.3.4.18). Genes: purK (HMPREF9706_01580, K1LN22)
  5-amino-1-(5-phospho-beta-D-ribosyl)imidazole + hydrogencarbonate + ATP = 5-carboxyamino-1-(5-phospho-D-ribosyl)imidazole + ADP + phosphate + 2 H(+) [RHEA:19317]
Step 2 of 2: 5-(carboxyamino)imidazole ribonucleotide mutase (EC 5.4.99.18). Genes: purE (HMPREF9706_01579, K1LFW0)
  5-carboxyamino-1-(5-phospho-D-ribosyl)imidazole + H(+) = 5-amino-1-(5-phospho-D-ribosyl)imidazole-4-carboxylate [RHEA:13193]

Sub-pathway: 5-amino-1-(5-phospho-D-ribosyl)imidazole-4-carboxamide from 5-amino-1-(5-phospho-D-ribosyl)imidazole-4-carboxylate
Step 1 of 2: phosphoribosylaminoimidazolesuccinocarboxamide synthase (EC 6.3.2.6). Genes: HMPREF9706_01581 (K1LTY9)
  5-amino-1-(5-phospho-D-ribosyl)imidazole-4-carboxylate + L-aspartate + ATP = (2S)-2-[5-amino-1-(5-phospho-beta-D-ribosyl)imidazole-4-carboxamido]succinate + ADP + phosphate + 2 H(+) [RHEA:22628]

Pathway: IMP biosynthesis via de novo pathway (purine metabolism) in Facklamia hominis CCUG 36813.
